D-alanine biosynthesis in Pedobacter caeni

Class: Amino-acid biosynthesis. Proteins placed by automatic annotation (unreviewed entries).

Sub-pathway: D-alanine from L-alanine
Step 1 of 1: alanine racemase (EC 5.1.1.1). Genes: SAMN04488522_102912 (A0A1M5AVW5)
  L-alanine = D-alanine [RHEA:20249]
